Menaquinone biosynthesis in Pomacea canaliculata

Class: Quinol/quinone metabolism. Proteins placed by automatic annotation (unreviewed entries).

Other members. Genes: C0Q70_02537 (A0A2T7PQ78)
